Reproductive structure development

Organism: Phaseolus vulgaris
Source: Plant Reactome R-PVU-9031669; GO: reproductive structure development (GO:0048608)

Inferred computationally, by protein orthology, from the curated rice pathway; names of forms and residue numbers follow that pathway's proteins.

Parent pathway: Growth and developmental processes
Sub-pathways:
- Reproductive meristem phase change
- Flower development
- Inflorescence development
- Anther and pollen development
- Seed development

Genes (sub-pathways included) (161): ADG1, APL1, APL4, ARF1, ARF17, ARF2, BEH4, BIM1, BSK1, BSK2, BSL1, BZR1, COP1, DBE1, DEX1, EMB2729, EMF2, GPT2, HD2B, IAA11, IAA16, IAA31, ISA3, LOC137805494, LOC137806061, LOC137806291, LOC137806643, LOC137806672, LOC137807150, LOC137807302, LOC137807324, LOC137807979, LOC137808637, LOC137808726, LOC137809935, LOC137810345, LOC137810698, LOC137810822, LOC137810839, LOC137811170, LOC137811590, LOC137812103, LOC137812149, LOC137812406, LOC137812859, LOC137812928, LOC137813046, LOC137813630, LOC137813954, LOC137814261, LOC137814325, LOC137814422, LOC137814547, LOC137814624, LOC137814698, LOC137814703, LOC137814857, LOC137814924, LOC137814976, LOC137815217, LOC137816246, LOC137816433, LOC137816524, LOC137816585, LOC137817063, LOC137818140, LOC137818150, LOC137818871, LOC137819318, LOC137819351, LOC137819577, LOC137819626, LOC137819653, LOC137819701, LOC137820186, LOC137820188, LOC137820334, LOC137821041, LOC137821053, LOC137822829, LOC137823102, LOC137823361, LOC137823373, LOC137823426, LOC137823445, LOC137823464, LOC137824233, LOC137824381, LOC137826067, LOC137826333, LOC137826367, LOC137826660, LOC137827291, LOC137827459, LOC137827849, LOC137828325, LOC137828556, LOC137828804, LOC137829644, LOC137829778, LOC137829914, LOC137829935, LOC137830057, LOC137830152, LOC137830180, LOC137830384, LOC137830671, LOC137831037, LOC137831042, LOC137831086, LOC137831195, LOC137831615, LOC137831638, LOC137831812, LOC137831831, LOC137831941, LOC137832228, LOC137832249, LOC137832408, LOC137832547, LOC137832566, LOC137833277, LOC137834700, LOC137834906, LOC137835186, LOC137835384, LOC137835450, LOC137835590, LOC137835723, LOC137835868, LOC137835873, LOC137835912, LOC137835947, LOC137836059, LOC137836907, LOC137836930, LOC137837145, LOC137837943, LOC137839129, MP, MS2, PAP2, PGM, PHAVU_001G012500g, PHAVU_001G023300g, PHAVU_001G0825000g, PHAVU_001G186300g, PHAVU_004G046600g, PHAVU_006G1745000g, PHAVU_007G123000g, PHAVU_007G1394000g, PHAVU_008G036600g, PHAVU_009G011000g, PHAVU_011G017700g, PHAVU_011G164500g, PHAVU_011G1776000g, PP2A-4, SPL9, SS1, SS4, VRN5